Biotin biosynthesis in Citrus unshiu

Class: Cofactor biosynthesis. Proteins placed by automatic annotation (unreviewed entries).

Other members. Genes: CUMW_230440 (A0A2H5QHD2)
